# Chlorocyclohexane and chlorobenzene degradation - Shewanella bicestrii
KEGG pathway sbj00361
Organism: Shewanella bicestrii (Prokaryotes > Bacteria > other Gammaproteobacteria > Shewanella)
Projected from a reference pathway through KEGG orthologs, so not all of it need apply to this organism.
Class: Metabolism > Xenobiotics biodegradation and metabolism

## Reactions
  2,5-Dichloro-carboxymethylenebut-2-en-4-olide => 2,5-Dichloro-4-oxohex-2-enedioate. 2,5-Dichloro-carboxymethylenebut-2-en-4-olide + H2O <=> 2,5-Dichloro-4-oxohex-2-enedioate (R06835, EC 3.1.1.45). Catalysed by carboxymethylenebutenolidase: CF168_04190, CF168_04325.
  cis-2-Chloro-4-carboxymethylenebut-2-en-1,4-olide => 2-Chloromaleylacetate. cis-2-Chloro-4-carboxymethylenebut-2-en-1,4-olide + H2O <=> 2-Chloromaleylacetate (R05511, EC 3.1.1.45). Catalysed by carboxymethylenebutenolidase: CF168_04190, CF168_04325.
  trans-4-Carboxymethylenebut-2-en-4-olide => 2-Maleylacetate. trans-4-Carboxymethylenebut-2-en-4-olide + H2O <=> 2-Maleylacetate (R06838, EC 3.1.1.45). Catalysed by carboxymethylenebutenolidase: CF168_04190, CF168_04325.
  cis-4-Carboxymethylenebut-2-en-4-olide => 2-Maleylacetate. cis-4-Carboxymethylenebut-2-en-4-olide + H2O <=> 2-Maleylacetate (R03893, EC 3.1.1.45). Catalysed by carboxymethylenebutenolidase: CF168_04190, CF168_04325.
  Protoanemonin => cis-Acetylacrylate. Protoanemonin + H2O <=> cis-Acetylacrylate (R05510, EC 3.1.1.45). Catalysed by carboxymethylenebutenolidase: CF168_04190, CF168_04325.
  2,3,5-Trichlorodienelactone => 2,3,5-Trichloromaleylacetate. 2,3,5-Trichlorodienelactone + H2O <=> 2,3,5-Trichloromaleylacetate (R09136, EC 3.1.1.45). Catalysed by carboxymethylenebutenolidase: CF168_04190, CF168_04325.
